Organism: Vigna angularis
Source: PlantRegMap (part 1 of 2)
Method: promoter scan with the factor's binding motif, no further support

Genes with the motif in their promoter (2230):
Vang0002ss00080, Vang0002ss00220, Vang0002ss00250, Vang0002ss00370, Vang0002ss00780, Vang0002ss00890, Vang0002ss01010, Vang0002ss01070, Vang0002ss01300, Vang0002ss01340, Vang0002ss01370, Vang0002ss01460, Vang0002ss01650, Vang0002ss01870, Vang0002ss01920, Vang0002ss02010, Vang0002ss02030, Vang0002ss02040, Vang0002ss02110, Vang0002ss02160, Vang0002ss02210, Vang0004ss00230, Vang0004ss00260, Vang0004ss00370, Vang0004ss00500,
Vang0004ss00510, Vang0004ss00560, Vang0004ss00730, Vang0004ss00790, Vang0004ss00930, Vang0004ss01090, Vang0004ss01110, Vang0005s00070, Vang0005s00100, Vang0005s00160, Vang0005s00770, Vang0005s00780, Vang0005s00790, Vang0005s00840, Vang0005s00920, Vang0005s01020, Vang0005s01220, Vang0005s01490, Vang0005s01530, Vang0005s01620, Vang0005s01630, Vang0005s01710, Vang0005s01790, Vang0010ss00300, Vang0010ss00310,
Vang0010ss00420, Vang0010ss00560, Vang0010ss00660, Vang0010ss00730, Vang0010ss02020, Vang0010ss02090, Vang0010ss02290, Vang0010ss02350, Vang0010ss02360, Vang0010ss02700, Vang0010ss02770, Vang0010ss02800, Vang0010ss03020, Vang0011ss00020, Vang0011ss00040, Vang0011ss00240, Vang0011ss00270, Vang0011ss00330, Vang0013ss00050, Vang0013ss00080, Vang0013ss00330, Vang0013ss00440, Vang0013ss00590, Vang0013ss00830, Vang0013ss01000,
Vang0013ss01200, Vang0016ss00070, Vang0016ss00400, Vang0016ss00420, Vang0017s00110, Vang0017s00150, Vang0017s00290, Vang0017s00500, Vang0017s00520, Vang0017s00540, Vang0017s00670, Vang0017s00690, Vang0017s00880, Vang0017s01130, Vang0017s01150, Vang0021ss00040, Vang0021ss00190, Vang0021ss00200, Vang0021ss00240, Vang0021ss00290, Vang0021ss00300, Vang0021ss00440, Vang0021ss00570, Vang0021ss00760, Vang0021ss00810,
Vang0021ss00940, Vang0021ss01040, Vang0021ss01080, Vang0021ss01240, Vang0021ss01470, Vang0021ss01520, Vang0021ss01660, Vang0021ss01690, Vang0021ss01820, Vang0021ss01920, Vang0021ss01930, Vang0021ss02070, Vang0021ss02100, Vang0021ss02130, Vang0021ss02180, Vang0021ss02370, Vang0021ss02730, Vang0021ss02760, Vang0022ss00050, Vang0022ss00340, Vang0022ss00470, Vang0022ss00520, Vang0022ss00650, Vang0022ss00750, Vang0022ss00960,
Vang0022ss00990, Vang0022ss01110, Vang0022ss01160, Vang0022ss01390, Vang0022ss01620, Vang0022ss01720, Vang0022ss01870, Vang0022ss02020, Vang0022ss02040, Vang0022ss02050, Vang0022ss02070, Vang0022ss02220, Vang0022ss02520, Vang0022ss02720, Vang0022ss02770, Vang0022ss03140, Vang0022ss03170, Vang0022ss03250, Vang0022ss03300, Vang0022ss03450, Vang0022ss03730, Vang0022ss03810, Vang0022ss03910, Vang0022ss03940, Vang0022ss04410,
Vang0022ss04450, Vang0022ss04470, Vang0022ss04510, Vang0022ss04660, Vang0022ss04720, Vang0022ss04900, Vang0026ss00050, Vang0026ss00290, Vang0026ss00560, Vang0026ss00630, Vang0026ss00670, Vang0027ss00060, Vang0027ss00140, Vang0027ss00180, Vang0027ss00290, Vang0027ss00630, Vang0027ss00680, Vang0027ss00760, Vang0027ss00780, Vang0027ss00820, Vang0029ss00100, Vang0029ss00140, Vang0029ss00230, Vang0029ss00240, Vang0029ss00320,
Vang0029ss00410, Vang0029ss00450, Vang0029ss00760, Vang0029ss00820, Vang0029ss00830, Vang0030ss00090, Vang0032ss00100, Vang0032ss00150, Vang0032ss00200, Vang0032ss00270, Vang0032ss00290, Vang0032ss00370, Vang0032ss00740, Vang0032ss00780, Vang0032ss00820, Vang0032ss00900, Vang0032ss01160, Vang0032ss01750, Vang0032ss01760, Vang0032ss01850, Vang0032ss01860, Vang0032ss01990, Vang0032ss02030, Vang0032ss02060, Vang0032ss02070,
Vang0032ss02270, Vang0032ss02450, Vang0032ss02470, Vang0032ss02550, Vang0033ss00020, Vang0033ss00110, Vang0033ss00170, Vang0033ss00210, Vang0033ss00540, Vang0033ss00740, Vang0033ss01280, Vang0033ss01420, Vang0033ss01480, Vang0033ss01520, Vang0033ss01540, Vang0033ss01610, Vang0033ss01770, Vang0038s00170, Vang0038s00190, Vang0038s00500, Vang0038s00530, Vang0039ss00040, Vang0039ss00070, Vang0039ss00110, Vang0039ss00150,
Vang0039ss00540, Vang0039ss00580, Vang0039ss01030, Vang0039ss01110, Vang0039ss01430, Vang0039ss01450, Vang0039ss01500, Vang0039ss01510, Vang0039ss01540, Vang0039ss01560, Vang0039ss01610, Vang0039ss01640, Vang0039ss01780, Vang0039ss01790, Vang0041s00100, Vang0041s00290, Vang0041s00340, Vang0041s00360, Vang0041s00400, Vang0041s00410, Vang0041s00430, Vang0041s00580, Vang0041s00590, Vang0041ss00020, Vang0041ss00040,
Vang0041ss00050, Vang0041ss00150, Vang0041ss00180, Vang0041ss00240, Vang0041ss00720, Vang0041ss00830, Vang0045ss00180, Vang0045ss00480, Vang0045ss00510, Vang0045ss00690, Vang0045ss00700, Vang0045ss00730, Vang0045ss00790, Vang0045ss00820, Vang0045ss01000, Vang0045ss01740, Vang0045ss01790, Vang0052ss00340, Vang0052ss00370, Vang0052ss00400, Vang0053ss00080, Vang0053ss00110, Vang0053ss00120, Vang0053ss00180, Vang0053ss00330,
Vang0057s00130, Vang0057s00360, Vang0057s00400, Vang0057s00520, Vang0057s00530, Vang0057s00600, Vang0057s00610, Vang0057ss00040, Vang0057ss00080, Vang0057ss00210, Vang0057ss00260, Vang0057ss00320, Vang0057ss00330, Vang0057ss00500, Vang0057ss00560, Vang0057ss00940, Vang0057ss01150, Vang0057ss01220, Vang0057ss01380, Vang0057ss01590, Vang0057ss01720, Vang0057ss02220, Vang0057ss02250, Vang0057ss02350, Vang0058ss00030,
Vang0058ss00240, Vang0058ss00280, Vang0058ss00600, Vang0058ss00780, Vang0058ss00830, Vang0062ss00250, Vang0062ss00260, Vang0063ss00130, Vang0063ss00330, Vang0063ss00440, Vang0063ss00510, Vang0063ss00520, Vang0063ss00750, Vang0063ss00840, Vang0063ss00870, Vang0063ss01030, Vang0063ss01070, Vang0063ss01120, Vang0064ss00280, Vang0064ss00350, Vang0064ss00360, Vang0064ss00710, Vang0064ss00790, Vang0064ss00810, Vang0064ss00850,
Vang0065s00260, Vang0065s00370, Vang0065s00440, Vang0065s00620, Vang0065ss00310, Vang0065ss00320, Vang0065ss00330, Vang0066ss00160, Vang0069ss00070, Vang0069ss00100, Vang0069ss00410, Vang0069ss00470, Vang0069ss00750, Vang0069ss00940, Vang0069ss01130, Vang0069ss01420, Vang0069ss01850, Vang0069ss01900, Vang0070s00060, Vang0070s00180, Vang0070s00230, Vang0070s00420, Vang0070s00510, Vang0070s00810, Vang0071ss00190,
Vang0071ss00240, Vang0071ss00250, Vang0071ss00550, Vang0071ss00750, Vang0071ss01010, Vang0071ss01100, Vang0071ss01110, Vang0076s00010, Vang0076s00040, Vang0076s00080, Vang0076s00160, Vang0076s00250, Vang0076s00280, Vang0076s00320, Vang0076s00330, Vang0076s00380, Vang0076s00440, Vang0076s00560, Vang0082s00100, Vang0082s00120, Vang0082s00190, Vang0082s00560, Vang0084s00230, Vang0084s00310, Vang0087s00300,
Vang0090s00150, Vang0090s00160, Vang0090s00180, Vang0090s00280, Vang0090s00420, Vang0090s00450, Vang0103s00050, Vang0103s00130, Vang0103s00260, Vang0103s00380, Vang0109s00050, Vang0109s00080, Vang0109s00170, Vang0109s00220, Vang0109s00230, Vang0109s00310, Vang0109s00620, Vang0110s00320, Vang0110s00380, Vang0110s00410, Vang0112s00020, Vang0112s00050, Vang0112s00180, Vang0112s00220, Vang0112s00350,
Vang0112s00440, Vang0114s00040, Vang0114s00090, Vang0121s00110, Vang0121s00190, Vang0121s00340, Vang0121s00410, Vang0121s00540, Vang0121s00580, Vang0121s00660, Vang0121s00710, Vang0121s00720, Vang0126s00020, Vang0126s00180, Vang0134s00040, Vang0134s00140, Vang0134s00220, Vang0134s00290, Vang0134s00390, Vang0134s00430, Vang0134s00470, Vang0134s00600, Vang0134s00630, Vang0137s00120, Vang0137s00210,
Vang0137s00280, Vang0143s00240, Vang0143s00290, Vang0145s00150, Vang0145s00210, Vang0145s00280, Vang0145s00310, Vang0145s00340, Vang0145s00470, Vang0148s00060, Vang0148s00170, Vang0148s00180, Vang0148s00220, Vang0148s00250, Vang0148s00320, Vang0149s00230, Vang0149s00240, Vang0149s00260, Vang0149s00310, Vang0149s00330, Vang0155s00190, Vang0156s00210, Vang0156s00310, Vang0156s00340, Vang0156s00350,
Vang0156s00490, Vang0159s00100, Vang0159s00110, Vang0159s00150, Vang0159s00330, Vang0159s00460, Vang0159s00520, Vang0159s00550, Vang0162s00170, Vang0164s00150, Vang0164s00160, Vang0164s00240, Vang0164s00310, Vang0164s00360, Vang0171s00170, Vang0171s00260, Vang0172s00060, Vang0172s00090, Vang0172s00120, Vang0172s00430, Vang0172s00650, Vang0172s00690, Vang0173s00080, Vang0173s00100, Vang0173s00150,
Vang0173s00160, Vang0173s00180, Vang0173s00270, Vang0173s00340, Vang0174s00120, Vang0174s00330, Vang0174s00450, Vang0175s00020, Vang0175s00080, Vang0176s00080, Vang0176s00350, Vang0179s00060, Vang0179s00160, Vang0179s00180, Vang0179s00280, Vang0182s00010, Vang0182s00160, Vang0182s00390, Vang0182s00620, Vang0182s00660, Vang0183s00070, Vang0183s00090, Vang0184s00150, Vang0184s00220, Vang0184s00250,
Vang0184s00320, Vang0189s00180, Vang0189s00230, Vang0189s00240, Vang0190s00060, Vang0190s00080, Vang0190s00230, Vang0190s00240, Vang0191s00070, Vang0196s00060, Vang0196s00180, Vang0196s00200, Vang0197s00140, Vang0198s00180, Vang0198s00190, Vang0198s00360, Vang01g00010, Vang01g00130, Vang01g00220, Vang01g00280, Vang01g00300, Vang01g00640, Vang01g00880, Vang01g01040, Vang01g01050,
Vang01g01190, Vang01g01220, Vang01g01250, Vang01g01490, Vang01g01550, Vang01g01660, Vang01g01840, Vang01g01910, Vang01g01970, Vang01g02000, Vang01g02020, Vang01g02070, Vang01g02140, Vang01g02200, Vang01g02350, Vang01g02430, Vang01g02900, Vang01g02930, Vang01g02960, Vang01g03040, Vang01g03060, Vang01g03090, Vang01g03130, Vang01g03260, Vang01g03370,
Vang01g03480, Vang01g03640, Vang01g03820, Vang01g03850, Vang01g03970, Vang01g04190, Vang01g04200, Vang01g04260, Vang01g04460, Vang01g04550, Vang01g04600, Vang01g04850, Vang01g04950, Vang01g04980, Vang01g05080, Vang01g05110, Vang01g05160, Vang01g05320, Vang01g05370, Vang01g05380, Vang01g05690, Vang01g05770, Vang01g05780, Vang01g05790, Vang01g05870,
Vang01g05960, Vang01g06020, Vang01g06110, Vang01g06510, Vang01g06600, Vang01g06710, Vang01g06810, Vang01g06900, Vang01g07010, Vang01g07280, Vang01g07450, Vang01g07460, Vang01g07540, Vang01g07640, Vang01g07670, Vang01g07760, Vang01g07780, Vang01g07920, Vang01g08090, Vang01g08160, Vang01g08410, Vang01g08440, Vang01g08480, Vang01g08650, Vang01g08870,
Vang01g08940, Vang01g08960, Vang01g09090, Vang01g09120, Vang01g09160, Vang01g09270, Vang01g09280, Vang01g09590, Vang01g09620, Vang01g09690, Vang01g10030, Vang01g10140, Vang01g10150, Vang01g10480, Vang01g10500, Vang01g10510, Vang01g10620, Vang01g10710, Vang01g10720, Vang01g10740, Vang01g10990, Vang01g11040, Vang01g11290, Vang01g11410, Vang01g11450,
Vang01g11470, Vang01g11570, Vang01g11580, Vang01g11630, Vang01g11810, Vang01g11920, Vang01g12030, Vang01g12140, Vang01g12300, Vang01g12360, Vang01g12440, Vang01g12570, Vang01g12580, Vang01g12610, Vang01g12670, Vang01g12690, Vang01g12920, Vang01g13020, Vang01g13110, Vang01g13140, Vang01g13180, Vang01g13220, Vang01g13360, Vang01g13530, Vang01g13570,
Vang01g13670, Vang01g13800, Vang01g13810, Vang01g13820, Vang01g13980, Vang01g14030, Vang01g14220, Vang01g14320, Vang01g14370, Vang01g14420, Vang01g14580, Vang01g14620, Vang01g14890, Vang01g14950, Vang01g15060, Vang01g15160, Vang01g15200, Vang01g15220, Vang01g15250, Vang01g15400, Vang01g15580, Vang01g15770, Vang01g15880, Vang01g16110, Vang01g16360,
Vang01g16370, Vang01g16430, Vang01g16470, Vang01g16650, Vang01g16910, Vang01g16980, Vang01g17090, Vang01g17120, Vang01g17190, Vang01g17500, Vang01g17570, Vang01g17580, Vang01g17650, Vang01g17670, Vang01g17680, Vang01g17780, Vang01g17880, Vang01g18290, Vang01g18300, Vang01g18380, Vang01g18550, Vang01g18690, Vang01g18830, Vang01g18870, Vang01g18980,
Vang01g19160, Vang01g19220, Vang01g19300, Vang0200s00160, Vang0200s00170, Vang0200s00190, Vang0200s00240, Vang0200s00260, Vang0200s00330, Vang0203s00070, Vang0203s00080, Vang0203s00100, Vang0203s00120, Vang0203s00290, Vang0203s00330, Vang0204s00030, Vang0204s00090, Vang0204s00150, Vang0205s00200, Vang0206s00150, Vang0206s00360, Vang0214s00120, Vang0214s00160, Vang0216s00220, Vang0216s00230,
Vang0216s00260, Vang0216s00290, Vang0216s00400, Vang0217s00030, Vang0217s00060, Vang0217s00370, Vang0221s00160, Vang0221s00230, Vang0221s00310, Vang0221s00380, Vang0228s00250, Vang0229s00170, Vang0229s00370, Vang0229s00390, Vang0236s00080, Vang0236s00170, Vang0236s00180, Vang0236s00220, Vang0236s00410, Vang0238s00020, Vang0238s00030, Vang0238s00050, Vang0238s00150, Vang0250s00090, Vang0250s00100,
Vang0250s00200, Vang0250s00220, Vang0250s00240, Vang0250s00250, Vang0254s00080, Vang0254s00120, Vang0254s00170, Vang0254s00190, Vang0255s00030, Vang0255s00170, Vang0255s00270, Vang0255s00280, Vang0256s00030, Vang0256s00180, Vang0256s00240, Vang0256s00280, Vang0259s00050, Vang0259s00060, Vang0259s00070, Vang0259s00110, Vang0260s00040, Vang0262s00010, Vang0262s00110, Vang0263s00050, Vang0263s00060,
Vang0268s00070, Vang0268s00390, Vang0273s00030, Vang0273s00080, Vang0273s00090, Vang0273s00140, Vang0276s00170, Vang0276s00280, Vang0278s00150, Vang0278s00220, Vang0286s00070, Vang0286s00130, Vang0291s00050, Vang0291s00130, Vang0291s00140, Vang0293s00100, Vang0293s00110, Vang0293s00130, Vang0295s00030, Vang0295s00060, Vang0295s00230, Vang02g00160, Vang02g00310, Vang02g00440, Vang02g00490,
Vang02g00630, Vang02g00690, Vang02g00990, Vang02g01000, Vang02g01010, Vang02g01190, Vang02g01560, Vang02g01890, Vang02g02340, Vang02g02500, Vang02g02620, Vang02g02700, Vang02g02830, Vang02g02850, Vang02g02940, Vang02g03250, Vang02g03410, Vang02g03490, Vang02g03620, Vang02g03730, Vang02g03760, Vang02g03820, Vang02g04040, Vang02g04140, Vang02g04180,
Vang02g04270, Vang02g04310, Vang02g04570, Vang02g04610, Vang02g04940, Vang02g05130, Vang02g05280, Vang02g05300, Vang02g05480, Vang02g05600, Vang02g05670, Vang02g05720, Vang02g05830, Vang02g05850, Vang02g06020, Vang02g06080, Vang02g06150, Vang02g06380, Vang02g06640, Vang02g06690, Vang02g06860, Vang02g06870, Vang02g06880, Vang02g06980, Vang02g07210,
Vang02g07300, Vang02g07310, Vang02g07350, Vang02g07530, Vang02g07560, Vang02g07670, Vang02g07740, Vang02g07840, Vang02g08120, Vang02g08340, Vang02g08590, Vang02g08900, Vang02g08960, Vang02g08990, Vang02g09040, Vang02g09100, Vang02g09390, Vang02g09600, Vang02g09640, Vang02g10030, Vang02g10050, Vang02g10140, Vang02g10630, Vang02g10650, Vang02g10670,
Vang02g11070, Vang02g11090, Vang02g11320, Vang02g11540, Vang02g11570, Vang02g11610, Vang02g11660, Vang02g11760, Vang02g11880, Vang02g11900, Vang02g11980, Vang02g11990, Vang02g12020, Vang02g12230, Vang02g12250, Vang02g12310, Vang02g12490, Vang02g12590, Vang02g12600, Vang02g12990, Vang02g13120, Vang02g13190, Vang02g13680, Vang02g13860, Vang02g13930,
Vang02g14120, Vang02g14340, Vang02g14490, Vang02g14640, Vang02g14650, Vang02g14740, Vang02g14750, Vang02g14760, Vang02g14800, Vang02g15080, Vang02g15140, Vang02g15380, Vang02g15410, Vang02g15440, Vang02g15450, Vang02g15530, Vang02g15570, Vang02g15650, Vang02g15700, Vang02g15770, Vang02g15800, Vang0300s00220, Vang0304s00040, Vang0304s00210, Vang0304s00230,
Vang0304s00250, Vang0306s00040, Vang0308s00040, Vang0308s00150, Vang0308s00230, Vang0308s00280, Vang0309s00190, Vang0312s00050, Vang0312s00070, Vang0312s00080, Vang0312s00090, Vang0312s00100, Vang0312s00130, Vang0313s00060, Vang0313s00160, Vang0313s00170, Vang0313s00180, Vang0319s00040, Vang0319s00080, Vang0319s00150, Vang0323s00160, Vang0326s00040, Vang0326s00060, Vang0332s00040, Vang0332s00140,
Vang0332s00150, Vang0333s00120, Vang0335s00110, Vang0336s00120, Vang0336s00170, Vang0337s00040, Vang0340s00090, Vang0345s00110, Vang0345s00120, Vang0346s00080, Vang0349s00140, Vang0349s00150, Vang0351s00070, Vang0351s00080, Vang0351s00140, Vang0351s00170, Vang0352s00030, Vang0352s00070, Vang0357s00020, Vang0361s00200, Vang0361s00210, Vang0363s00010, Vang0363s00020, Vang0363s00180, Vang0364s00040,
Vang0364s00090, Vang0372s00010, Vang0372s00030, Vang0372s00070, Vang0372s00100, Vang0372s00180, Vang0374s00080, Vang0374s00150, Vang0376s00010, Vang0376s00030, Vang0376s00050, Vang0376s00130, Vang0378s00130, Vang0380s00070, Vang0380s00160, Vang0380s00210, Vang0387s00100, Vang0387s00360, Vang0388s00080, Vang0393s00060, Vang0394s00080, Vang0394s00100, Vang0397s00180, Vang03g00240, Vang03g00250,
Vang03g00350, Vang03g00490, Vang03g00510, Vang03g00630, Vang03g00720, Vang03g00960, Vang03g00970, Vang03g00990, Vang03g01030, Vang03g01450, Vang03g01780, Vang03g01810, Vang03g01840, Vang03g01850, Vang03g01960, Vang03g02130, Vang03g02290, Vang03g02370, Vang03g02440, Vang03g02700, Vang03g03200, Vang03g03220, Vang03g03590, Vang03g03800, Vang03g04000,
Vang03g04020, Vang03g04050, Vang03g04090, Vang03g04110, Vang03g04320, Vang03g04440, Vang03g04570, Vang03g04730, Vang03g04850, Vang03g04890, Vang03g04960, Vang03g05150, Vang03g05390, Vang03g05660, Vang03g05800, Vang03g05850, Vang03g06050, Vang03g06060, Vang03g06080, Vang03g06130, Vang03g06310, Vang03g06350, Vang03g06360, Vang03g06400, Vang03g06430,
Vang03g06580, Vang03g06590, Vang03g06940, Vang03g07050, Vang03g07240, Vang03g07320, Vang03g07450, Vang03g07670, Vang03g07680, Vang03g07740, Vang03g07980, Vang03g08030, Vang03g08070, Vang03g08130, Vang03g08140, Vang03g08180, Vang03g08190, Vang03g08310, Vang03g08390, Vang03g08430, Vang03g08710, Vang03g08760, Vang03g09010, Vang03g09070, Vang03g09400

Regulon: Vang06g20670 targets
